AGORA2 Veillonella dispar ATCC 17748: Purine synthesis
Organism: Veillonella dispar ATCC 17748
11 reactions and 9 genes.

- N6-(1,2-Dicarboxyethyl)-AMP <-> AMP + Fumarate in the cytosol. adenylsuccinate lyase (EC 4.3.2.2), encoded by 546273.3.peg.630.
- (S)-2-[5-Amino-1-(5-phospho-D-ribosyl)imidazole-4-carboxamido]succinate <-> 5-Amino-1-(5-Phospho-D-ribosyl)imidazole-4-carboxamide + Fumarate in the cytosol. adenylosuccinate lyase (EC 4.3.2.2), encoded by 546273.3.peg.630.
- 10-Formyltetrahydrofolate + 5-Amino-1-(5-Phospho-D-ribosyl)imidazole-4-carboxamide <-> 5-Formamido-1-(5-phospho-D-ribosyl)imidazole-4-carboxamide + 5,6,7,8-Tetrahydrofolate in the cytosol. Phosphoribosylaminoimidazolecarboxamide Formyltransferase (EC 2.1.2.3), encoded by 546273.3.1780_12.peg.
- Water + IMP <-> 5-Formamido-1-(5-phospho-D-ribosyl)imidazole-4-carboxamide in the cytosol. IMP Cyclohydrolase (EC 2.1.2.3, 3.5.4.10), encoded by 546273.3.1780_12.peg.
- L-glutamine + Water + 5-Phospho-alpha-D-ribose 1-diphosphate -> L-glutamate + Diphosphate + 5-Phospho-beta-D-ribosylamine in the cytosol. Glutamine Phosphoribosyldiphosphate Amidotransferase (EC 2.4.2.14), encoded by 546273.3.1777.peg.
- ATP + Glycine + 5-Phospho-beta-D-ribosylamine -> ADP + N1-(5-Phospho-D-ribosyl)glycinamide + proton + hydrogenphosphate in the cytosol. phosphoribosylglycinamide synthetase (EC 6.3.4.13), encoded by 546273.3.1781.peg.
- 10-Formyltetrahydrofolate + N1-(5-Phospho-D-ribosyl)glycinamide -> N2-Formyl-N1-(5-phospho-D-ribosyl)glycinamide + proton + 5,6,7,8-Tetrahydrofolate in the cytosol. phosphoribosylglycinamide formyltransferase, irreversible (EC 2.1.2.2), encoded by 546273.3.1779_3.peg.
- ATP + N2-Formyl-N1-(5-phospho-D-ribosyl)glycinamide + L-glutamine + Water -> ADP + 2-(Formamido)-N1-(5-phospho-D-ribosyl)acetamidine + L-glutamate + proton + hydrogenphosphate in the cytosol. Phosphoribosylformylglycinamidine Synthase (EC 6.3.5.3), encoded by 546273.3.1770_5_6.peg or 546273.3.1770_5_6.peg.
- ATP + 2-(Formamido)-N1-(5-phospho-D-ribosyl)acetamidine -> ADP + 5-amino-1-(5-phospho-D-ribosyl)imidazole + 2 proton + hydrogenphosphate in the cytosol. phosphoribosylaminoimidazole synthase (EC 6.3.3.1), encoded by 546273.3.1778_8.peg.
- 5-amino-1-(5-phospho-D-ribosyl)imidazole + ATP + Bicarbonate -> 5-amino-1-(5-phospho-D-ribosyl)imidazole-4-carboxylate + ADP + proton + hydrogenphosphate in the cytosol. Phosphoribosylaminoimidazole carboxylase (EC 4.1.1.21), encoded by 546273.3.1775_22.peg.
- 5-amino-1-(5-phospho-D-ribosyl)imidazole-4-carboxylate + L-aspartate + ATP -> (S)-2-[5-Amino-1-(5-phospho-D-ribosyl)imidazole-4-carboxamido]succinate + ADP + proton + hydrogenphosphate in the cytosol. phosphoribosylaminoimidazolesuccinocarboxamide synthase (EC 6.3.2.6), encoded by 546273.3.1776_10.peg.